Organism: Micromonospora narathiwatensis. Proteins placed by automatic annotation (unreviewed entries).

Sub-pathway: acetyl-CoA from acetate
Step 1 of 2: acetate kinase (EC 2.7.2.1). Genes: ackA (GA0070621_3815, A0A1A9A3P8)
  acetate + ATP = acetyl phosphate + ADP [RHEA:11352]
Step 2 of 2: phosphate acetyltransferase (EC 2.3.1.8). Genes: GA0070621_3814 (A0A1A9A3Q5)
  acetyl-CoA + phosphate = acetyl phosphate + CoA [RHEA:19521]

Pathway: acetyl-CoA biosynthesis (metabolic intermediate biosynthesis) in Micromonospora narathiwatensis.
